L-phenylalanine biosynthesis in Catalinimonas alkaloidigena

Class: Amino-acid biosynthesis. Proteins placed by automatic annotation (unreviewed entries).

Sub-pathway: phenylpyruvate from prephenate
Step 1 of 1: prephenate dehydratase (EC 4.2.1.51); chorismate mutase (EC 5.4.99.5). Genes: SAMN05421823_102250 (A0A1G9AER2)
  prephenate + H(+) = 3-phenylpyruvate + CO2 + H2O [RHEA:21648]
  chorismate = prephenate [RHEA:13897]
